Vancomycin resistance - Ichthyobacterium seriolicida
KEGG pathway ise01502
Organism: Ichthyobacterium seriolicida (Prokaryotes > Bacteria > Bacteroidota > Ichthyobacterium)
The steps and any description are KEGG's general ones. This genome's genes are matched to them by orthology.
Only part of this genome's gene assignments is listed here.
Class: Human Diseases > Drug resistance: antimicrobial

Genes
- JBKA6_1112: Alr-MurF fusion protein [K01798; EC 5.1.1.1, 6.3.2.10]
- JBKA6_1010: D-alanine-D-alanine ligase [K01921; EC 6.3.2.4]
- JBKA6_1397: UDP-N-acetylmuramoyl-tripeptide--D-alanyl-D-alanine ligase [K01929; EC 6.3.2.10]
